# Protein modification > targeting peptide maturation > mitochondrion > MPP mitochondrial signal peptidase heterodimer

Organism: Lupinus albus
Source: MapMan bin assignment (PLAZA 5.0)

Protein modification > targeting peptide maturation > mitochondrion > MPP mitochondrial signal peptidase heterodimer > subunit alpha (5):
- Lalb_Chr04g0262991
- Lalb_Chr09g0331671
- Lalb_Chr25g0280441
- Lalb_Chr05g0223441
- Lalb_Chr01g0013211

Protein modification > targeting peptide maturation > mitochondrion > MPP mitochondrial signal peptidase heterodimer > subunit beta (2):
Lalb_Chr01g0022051 Lalb_Chr03g0041311

Identifier: 18.11.2.2
Parent bin: Protein modification > targeting peptide maturation > mitochondrion
Child terms with annotated genes: Protein modification > targeting peptide maturation > mitochondrion > MPP mitochondrial signal peptidase heterodimer > subunit alpha (5); Protein modification > targeting peptide maturation > mitochondrion > MPP mitochondrial signal peptidase heterodimer > subunit beta (2)
